Pentose phosphate pathway in Brenneria corticis

Class: Carbohydrate degradation. Proteins placed by automatic annotation (unreviewed entries).

Sub-pathway: D-ribose 5-phosphate from D-ribulose 5-phosphate (non-oxidative stage)
Step 1 of 1: ribose-5-phosphate isomerase (EC 5.3.1.6). Genes: rpiA (DDT56_08475, A0A2U1U522)
  aldehydo-D-ribose 5-phosphate = D-ribulose 5-phosphate [RHEA:14657]

Sub-pathway: D-glyceraldehyde 3-phosphate and beta-D-fructose 6-phosphate from D-ribose 5-phosphate and D-xylulose 5-phosphate (non-oxidative stage)
Step 2 of 3: transaldolase (EC 2.2.1.2). Genes: tal (DDT56_08650, A0A2U1U557), tal (DDT56_05195, A0A2U1U7P0)
  D-sedoheptulose 7-phosphate + D-glyceraldehyde 3-phosphate = D-erythrose 4-phosphate + beta-D-fructose 6-phosphate [RHEA:17053]

Sub-pathway: D-ribulose 5-phosphate from D-glucose 6-phosphate (oxidative stage)
Step 1 of 3: glucose-6-phosphate dehydrogenase (NADP(+)) (EC 1.1.1.49); glucose-6-phosphate dehydrogenase [NAD(P)(+)] (EC 1.1.1.363). Genes: zwf (DDT56_06680, A0A2U1U6C4)
  D-glucose 6-phosphate + NADP(+) = 6-phospho-D-glucono-1,5-lactone + NADPH + H(+) [RHEA:15841]
Step 2 of 3: 6-phosphogluconolactonase (EC 3.1.1.31). Genes: pgl (DDT56_18775, A0A2U1TQ84)
  6-phospho-D-glucono-1,5-lactone + H2O = 6-phospho-D-gluconate + H(+) [RHEA:12556]
Step 3 of 3: phosphogluconate dehydrogenase (NADP(+)-dependent, decarboxylating) (EC 1.1.1.44). Genes: DDT56_15305 (A0A2U1TVH9)
  6-phospho-D-gluconate + NADP(+) = D-ribulose 5-phosphate + CO2 + NADPH [RHEA:10116]
